Organism: Aphanomyces astaci. Proteins placed by automatic annotation (unreviewed entries).

Sub-pathway: betaine aldehyde from choline (monooxygenase route)
Step 1 of 1: choline monooxygenase (EC 1.14.15.7). Genes: B5M09_000584 (A0A425DGE1)
  choline + 2 reduced [2Fe-2S]-[ferredoxin] + O2 + 2 H(+) = betaine aldehyde hydrate + 2 oxidized [2Fe-2S]-[ferredoxin] + H2O [RHEA:17769]

Pathway: betaine biosynthesis via choline pathway (amine and polyamine biosynthesis) in Aphanomyces astaci.
